# Vesicle trafficking > ER export trafficking > protein cargo receptor activities > P24 GPI-anchor protein cargo receptor complex > component p24-delta

Organism: Medicago truncatula
Source: MapMan bin assignment (PLAZA 5.0)

Genes assigned to this bin (12):
- Medtr5g042300
- Medtr6g012770
- Medtr8g088980
- Medtr5g042320
- Medtr5g042270
- Medtr5g058140
- Medtr7g011490
- Medtr2g007210
- Medtr3g072600
- Medtr8g088940
- Medtr4g082315
- Medtr5g042260

Identifier: 22.1.2.1.2
Parent bin: Vesicle trafficking > ER export trafficking > protein cargo receptor activities > P24 GPI-anchor protein cargo receptor complex
